A KEGG organism pathway
Organism: Strix uralensis (Ural owl) (Eukaryotes > Animals > Birds > Strigiformes)
Genes are placed on KEGG's reference pathway by orthology. The organism may not use every step.
Only part of this genome's gene assignments is listed here.

Interactions and regulation (reference wiring, genes placed by orthology):
* ANK3 binds SPTBN4 group (SPTBN4, SPTBN1, SPTBN5, SPTAN1, SPTBN2).
* F11R binds F11R.
* F11R activates AFDN, RAPGEF6/RAPGEF2, the complex of PARD3 + PARD6G/PARD6A/PARD6B + PRKCI and TJP2.
* RAPGEF6/RAPGEF2 activates RAP1B.
* AFDN activates RAP1B.
* EZR binds ACTB/ACTG1/141948271 [ACTB_G1].
* NTN3/NTN1 binds DCC.
* DCC activates PTK2 and PLCG1/PLCG2/141952100 [PLCG1].
* PTK2 activates FYN/SRC.
* FYN/SRC activates RHOA.
* PLCG1/PLCG2/141952100 [PLCG1] activates D-myo-Inositol 1,4,5-trisphosphate.
* NTN3/NTN1 binds the complex of UNC5D group (UNC5D, UNC5C, UNC5B, UNC5A) + DCC.
* The complex of UNC5D group + DCC activates PTPN11/141953903 [PTPN11].
* SRC activates the complex of UNC5D group + DCC by phosphorylation.
* PTK2 activates the complex of UNC5D group + DCC by phosphorylation.
* ITGB3 binds F11R.
* ITGB2 binds F11R.
* JAM2/JAM3 binds JAM2.
* JAM2 activates the complex of PARD3 + PARD6G/PARD6A/PARD6B + PRKCI and TJP2.
* ITGA4/ITGB1 binds JAM2.
* JAM2/JAM3 binds JAM3.
* JAM3 activates the complex of PARD3 + PARD6G/PARD6A/PARD6B + PRKCI and TJP2.
* CXADR binds JAM3.
* ITGB2 binds JAM3.
* GLDN binds NFASC.
* NFASC activates ANK3, EZR and SCN8A.
* SLIT1/SLIT2 binds ROBO1.
* ROBO1 activates ABL1.
* ROBO1 inhibits AKT2/AKT3/AKT1.
* ABL1 inhibits CTNNB1 by phosphorylation.
* AKT2/AKT3/AKT1 inhibits GSK3B by phosphorylation.
* GSK3B inhibits CTNNB1 by phosphorylation.
* ITGB3 binds JAM3.
* IGSF5 binds IGSF5.
* IGSF5 activates MAGI1.
* JAM3 binds CXADR.
* CXADR activates MPDZ, MAGI1 and RAPGEF6.
* MAGI1 activates RAP1B.
* RAPGEF6 activates RAP1B.
* CXADR binds CXADR.
* The complex of CNTNAP1 + CNTN1 binds NFASC.
* The complex of WASL + PAK6 group (PAK6, PAK2, PAK3, PAK5) activates ACTB/ACTG1/141948271 [ACTB_G1].
* ESAM binds ESAM.
* ESAM activates MAGI1.
* CLMP binds CLMP.
* CNTN1 binds CNTN1.
* CNTN1 activates EPB41L2/EPB41L3 and FYN.
* EPB41L2/EPB41L3 binds SPTAN1/SPTBN2.
* NFASC binds CNTN1.
* PTPRZ1 binds CNTN1.
* CNTNAP1 activates CNTN1.
* SLIT2 binds ROBO1.
* ROBO1 activates UNC5D group, CDC42, PXN and GIT1.
* UNC5D group inhibits KDR.
* GIT1 inhibits ARF6.
* ARF6 activates RAC1.
* PXN inhibits ARF6.
* CDC42 activates BAIAP2.
* BAIAP2 indirectly activates ACTB/ACTG1/141948271 [ACTB_G1].
* PTPRF/PTPRS binds PTPRF/PTPRS.
* PTPRF/PTPRS activates PPFIA2/PPFIA1/PPFIA4, the complex of CASKIN1/CASKIN2 + CASK and TRIO.
* PPFIA2/PPFIA1/PPFIA4 activates ERC1, RIMS1, GIT1 and GRIP1/GRIP2.
* TRIO activates RHOA and RAC1.
* LRRC4C binds PTPRF.
* CD2AP indirectly activates NPHS2.
* NPHS2 activates TRPC6 and ACTB/ACTG1/141948271 [ACTB_G1].
* MAGI1/MAGI2 activates ACTB/ACTG1/141948271 [ACTB_G1].
* WASL indirectly activates ARPC5 group (ARPC5, ARPC5L, ARPC4, ARPC3, ARPC1A, ARPC1B, ACTR3B, ACTR3, ACTR2, ARPC2).
* ARPC5 group activates ACTB/ACTG1/141948271 [ACTB_G1].
* NTRK3 binds PTPRS.
* PTPRS activates CTNNB1 by dephosphorylation.
* CTNNB1 binds 141948800 [CDH1].
* SLITRK1/SLITRK6/SLITRK2 binds PTPRS.
* MPZ binds MPZ.
* MPZ activates 141954484 [PMP2] and PMP22.
* RHOA/RAC1 indirectly activates PTK2, BCAR1, PXN and MYLK4/MYLK/MYLK3.
* RHOA/RAC1 activates MSN/RDX/EZR and ACTN4/ACTN1.
* ACTN4/ACTN1 binds ACTB/ACTG1/141948271 [ACTB_G1].
* MSN/RDX/EZR binds ACTB/ACTG1/141948271 [ACTB_G1].
* PRKCA/PRKCB indirectly activates MAPK12 group (MAPK12, MAPK11, MAPK13, MAPK14), MAPK10/MAPK8/MAPK9 and MAPK1.
* NECTIN3/NECTIN1/NECTIN4 binds NECTIN1.
* NECTIN1 activates AFDN.
* AFDN activates SSX2IP, ACTN4/ACTN1, SORBS1, VCL and CDC42.
* SSX2IP activates ACTB/ACTG1/141948271 [ACTB_G1].
* ACTN4/ACTN1 activates ACTB/ACTG1/141948271 [ACTB_G1].
* CDC42 indirectly activates IQGAP1.
* RAP1B indirectly activates IQGAP1.
* SORBS1 activates ACTB/ACTG1/141948271 [ACTB_G1].
* VCL activates ACTB/ACTG1/141948271 [ACTB_G1].
* SH2D1A activates FYN/LCK.
* FYN/LCK activates PRKCQ and INPP5D by phosphorylation.
* NECTIN3/NECTIN1/NECTIN4 binds NECTIN3.
* NECTIN3 activates AFDN.
* NECTIN1/NECTIN4 binds NECTIN4.
* NECTIN4 activates AFDN.
* CADM3/NECTIN1 binds CADM3.
* CADM3 activates CASK, MPP3/PALS2 and EPB41L2/EPB41L3.
* MPP3/PALS2 indirectly activates ACTB/ACTG1/141948271 [ACTB_G1].
* CASK indirectly activates ACTB/ACTG1/141948271 [ACTB_G1].
* EPB41L2/EPB41L3 indirectly activates ACTB/ACTG1/141948271 [ACTB_G1].
* FYN activates PLCG1/PLCG2/141952100 [PLCG1] by phosphorylation.
* PLCG1/PLCG2/141952100 [PLCG1] indirectly activates Calcium cation.
* PLCG1/PLCG2/141952100 [PLCG1] indirectly activates MAPK1.
* GRB2 indirectly activates PIK3R2 group (PIK3R2, PIK3R1, PIK3R3, PIK3CB, PIK3CA, PIK3CD).
* PIK3R2 group indirectly activates AKT2/AKT3/AKT1.
* AKT2/AKT3/AKT1 inhibits FOXO1 by phosphorylation.
* GRB2 activates INPP5D.
* INPP5D indirectly inhibits MAP2K1/MAP2K2, PIK3R2 group and TRAF6.
* VAV1/VAV3/VAV2 indirectly activates PLCG1/PLCG2/141952100 [PLCG1].
* CD86 binds CD28.
* CD28 activates PIK3R2 group and GRB2.
* PIK3R2 group indirectly activates PDPK1.
* PDPK1 indirectly activates AKT2/AKT3/AKT1.

Genes:
* MYLK4 (141945314): myosin-light-chain kinase [K00907; EC 2.7.11.18]
* MYLK (141945435): myosin-light-chain kinase [K00907; EC 2.7.11.18]
* MYLK3 (141948663): myosin-light-chain kinase [K00907; EC 2.7.11.18]
* PIK3CB (141947072): phosphatidylinositol-4,5-bisphosphate 3-kinase catalytic subunit alpha/beta/delta [K00922; EC 2.7.1.153]
* PIK3CA (141947428): phosphatidylinositol-4,5-bisphosphate 3-kinase catalytic subunit alpha/beta/delta [K00922; EC 2.7.1.153]
* PIK3CD (141954059): phosphatidylinositol-4,5-bisphosphate 3-kinase catalytic subunit alpha/beta/delta [K00922; EC 2.7.1.153]
* PLCG1 (141951650): phosphatidylinositol phospholipase C, gamma-1 [K01116; EC 3.1.4.11]
* 141952100: phosphatidylinositol phospholipase C, gamma-1 [K01116; EC 3.1.4.11]
* CTNNB1 (141939459): catenin beta 1 [K02105]
* PIK3R2 (141935220): phosphoinositide-3-kinase regulatory subunit alpha/beta/delta [K02649]
* PIK3R1 (141938363): phosphoinositide-3-kinase regulatory subunit alpha/beta/delta [K02649]
* PIK3R3 (141946419): phosphoinositide-3-kinase regulatory subunit alpha/beta/delta [K02649]
* PRKCA (141952176): classical protein kinase C alpha type [K02677; EC 2.7.11.13]
* GSK3B (141936422): glycogen synthase kinase 3 beta [K03083; EC 2.7.11.26]
* INPP5D (141947116): phosphatidylinositol-3,4,5-trisphosphate 5-phosphatase 1 [K03084; EC 3.1.3.86]
* TRAF6 (141935902): TNF receptor-associated factor 6 [K03175; EC 2.3.2.27]
* FGA (141942740): fibrinogen alpha chain [K03903]
* FGB (141942741): fibrinogen beta chain [K03904]
* FGG (141942738): fibrinogen gamma chain [K03905]
* PARD3 (141943063): partitioning defective protein 3 [K04237]
* RASA1 (141938076): Ras GTPase-activating protein 1 [K04352]
* FGFR1 (141935646): fibroblast growth factor receptor 1 [K04362; EC 2.7.10.1]
* GRB2 (141952162): growth factor receptor-bound protein 2 [K04364]
* MAP2K1 (141948127): mitogen-activated protein kinase kinase 1 [K04368; EC 2.7.12.2]
* MAP2K2 (141935466): mitogen-activated protein kinase kinase 2 [K04369; EC 2.7.12.2]
* MAPK1 (141951439): mitogen-activated protein kinase 1/3 [K04371; EC 2.7.11.24]
* RAC1 (141950930): Ras-related C3 botulinum toxin substrate 1 [K04392]
* CDC42 (141953980): cell division control protein 42 [K04393]
* PAK2 (141947165): p21-activated kinase 2 [K04410; EC 2.7.11.1]
* MAPK10 (141943059): mitogen-activated protein kinase 8/9/10 (c-Jun N-terminal kinase) [K04440; EC 2.7.11.24]
* MAPK8 (141945930): mitogen-activated protein kinase 8/9/10 (c-Jun N-terminal kinase) [K04440; EC 2.7.11.24]
* MAPK9 (141949913): mitogen-activated protein kinase 8/9/10 (c-Jun N-terminal kinase) [K04440; EC 2.7.11.24]
* MAPK12 (141944077): p38 MAP kinase [K04441; EC 2.7.11.24]
* MAPK11 (141944079): p38 MAP kinase [K04441; EC 2.7.11.24]
* MAPK13 (141954210): p38 MAP kinase [K04441; EC 2.7.11.24]
* MAPK14 (141954211): p38 MAP kinase [K04441; EC 2.7.11.24]
* AKT2 (141935972): RAC serine/threonine-protein kinase [K04456; EC 2.7.11.1]
* AKT3 (141941098): RAC serine/threonine-protein kinase [K04456; EC 2.7.11.1]
* AKT1 (141943503): RAC serine/threonine-protein kinase [K04456; EC 2.7.11.1]
* RHOA (141947826): Ras homolog gene family, member A [K04513]
* APP (141939089): amyloid beta A4 protein [K04520]
* IL1RAP (141946938): interleukin 1 receptor accessory protein [K04723]
* SCN8A (141936698): voltage-gated sodium channel type VIII alpha [K04840]
* 141944827: potassium voltage-gated channel Shaker-related subfamily A member 1 [K04874]
* KCNA2 (141954302): potassium voltage-gated channel Shaker-related subfamily A member 2 [K04875]
* KCNA4 (141950110): potassium voltage-gated channel Shaker-related subfamily A member 4 [K04877]
* KCNA6 (141944826): potassium voltage-gated channel Shaker-related subfamily A member 6 [K04879]
* KCNQ2 (141951522): potassium voltage-gated channel KQT-like subfamily member 2 [K04927]
* KCNQ3 (141951611): potassium voltage-gated channel KQT-like subfamily member 3 [K04928]
* TRPC6 (141940268): transient receptor potential cation channel subfamily C member 6 [K04969]
* KDR (141942604): kinase insert domain protein receptor [K05098; EC 2.7.10.1]
* NTRK3 (141948259): neurotrophic tyrosine kinase, receptor type 3 [K05101; EC 2.7.10.1]
* CD86 (141940071): CD86 antigen [K05413]
* BAIAP2 (141952322): BAI1-associated protein 2 [K05627]
* MAGI2 (141943995): atrophin-1 interacting protein 1 [K05629]
* MAGI1 (141947701): atrophin-1 interacting protein 3 (BAI1-associated protein 1) [K05631]
* 141948800: cadherin 1, type 1, E-cadherin [K05689]
* 141948271: actin beta/gamma 1 [K05692]
* ACTB (141950598): actin beta/gamma 1 [K05692]
* ACTG1 (141951960): actin beta/gamma 1 [K05692]
* PTPRF (141946462): receptor-type tyrosine-protein phosphatase F [K05695; EC 3.1.3.48]
* ACTN4 (141938749): actinin alpha 1/4 [K05699]
* ACTN1 (141943210): actinin alpha 1/4 [K05699]
* VCL (141945863): vinculin [K05700]
* AFDN (141941022): afadin [K05702]
* FYN (141940794): tyrosine-protein kinase Fyn [K05703; EC 2.7.10.2]
* SRC (141951900): tyrosine-protein kinase Src [K05704; EC 2.7.10.2]
* ITGB1 (141943041): integrin beta 1 [K05719]
* PTK2 (141951925): focal adhesion kinase 1 [K05725; EC 2.7.10.2]
* BCAR1 (141948816): breast cancer anti-estrogen resistance 1 [K05726]
* CSK (141948335): C-terminal Src kinase [K05728; EC 2.7.10.4]
* VAV1 (141937165): guanine nucleotide exchange factor VAV [K05730]
* VAV3 (141946605): guanine nucleotide exchange factor VAV [K05730]
* VAV2 (141953036): guanine nucleotide exchange factor VAV [K05730]
* PAK3 (141949268): p21-activated kinase 3 [K05733; EC 2.7.11.1]
* PAK6 (141950282): p21-activated kinase 6 [K05735; EC 2.7.11.1]
* PAK5 (141941537): p21-activated kinase 5 [K05736; EC 2.7.11.1]
* GIT1 (141952693): G protein-coupled receptor kinase interactor 1 [K05737]
* ARPC5 (141946757): actin related protein 2/3 complex, subunit 5 [K05754]
* ARPC5L (141953147): actin related protein 2/3 complex, subunit 5 [K05754]
* ARPC4 (141947651): actin related protein 2/3 complex, subunit 4 [K05755]
* ARPC3 (141951315): actin related protein 2/3 complex, subunit 3 [K05756]
* ARPC1A (141950746): actin related protein 2/3 complex, subunit 1A/1B [K05757]
* ARPC1B (141950835): actin related protein 2/3 complex, subunit 1A/1B [K05757]
* ARPC2 (141945388): actin related protein 2/3 complex, subunit 2 [K05758]
* PXN (141951219): paxillin [K05760]
* RDX (141939746): radixin [K05762]
* MSN (141949459): moesin [K05763]
* LYN (141948692): tyrosine-protein kinase Lyn [K05854; EC 2.7.10.2]
* LCK (141954647): lymphocyte cell-specific protein tyrosine kinase [K05856; EC 2.7.10.2]
* PLCG2 (141948618): phosphatidylinositol phospholipase C, gamma-2 [K05859; EC 3.1.4.11]
* PRKCI (141947409): atypical protein kinase C iota type [K06069; EC 2.7.11.13]
* NECTIN1 (141954896): poliovirus receptor-related protein 1 [K06081]
* SSX2IP (141946505): synovial sarcoma, X breakpoint 2 interacting protein [K06085]
* SORBS1 (141945889): sorbin and SH3 domain containing protein 1 [K06086]
* F11R (141936517): junctional adhesion molecule 1 [K06089]
* PARD6G (141946623): partitioning defective protein 6 [K06093]
* PARD6A (141948721): partitioning defective protein 6 [K06093]
* PARD6B (141951763): partitioning defective protein 6 [K06093]
* MPDZ (141937461): multiple PDZ domain protein [K06095]
* TJP2 (141938377): tight junction protein 2 [K06098]
* CASK (141939211): calcium/calmodulin-dependent serine protein kinase [K06103; EC 2.7.11.1]
* SPTAN1 (141952935): spectrin alpha, non-erythrocytic (fodrin) [K06114]
* SPTBN4 (141939032): spectrin beta, non-erythrocytic 1/4/5 [K06115]
* SPTBN1 (141941579): spectrin beta, non-erythrocytic 1/4/5 [K06115]
* SPTBN5 (141943143): spectrin beta, non-erythrocytic 1/4/5 [K06115]
* PDPK1 (141951018): 3-phosphoinositide dependent protein kinase-1 [K06276; EC 2.7.11.1]
* CD2 (141940101): T-cell surface glycoprotein CD2 [K06449]
* ITGB2 (141945038): integrin beta 2 [K06464]
* CD28 (141944951): CD28 antigen [K06470]
* ITGA4 (141945226): integrin alpha 4 [K06483]
* NCAM1 (141935198): neural cell adhesion molecule [K06491]
* NCAM2 (141939084): neural cell adhesion molecule [K06491]
* ITGB3 (141953683): integrin beta 3 [K06493]
* 141937235: C-type lectin domain family 4 member L/M [K06563]
* NECTIN3 (141938078): poliovirus receptor-related protein 3 [K06592]
* NECTIN4 (141936513): poliovirus receptor-related 4 [K06593]
* ABL1 (141953188): abelson tyrosine-protein kinase 1 [K06619; EC 2.7.10.2]
* NRP1 (141943053): neuropilin 1 [K06724]
* JAM2 (141939087): junctional adhesion molecule 2 [K06735]
* ROBO1 (141939990): roundabout, axon guidance receptor 1 [K06753]
* NFASC (141954132): neurofascin [K06757]
* CNTN1 (141944195): contactin 1 [K06759]
* DCC (141937975): deleted in colorectal carcinoma [K06765]
* MPZ (141936305): myelin protein zero [K06770]
* PTPRS (141935476): receptor-type tyrosine-protein phosphatase S [K06778; EC 3.1.3.48]
* CADM3 (141936490): cell adhesion molecule 3 [K06780]
* JAM3 (141954913): junctional adhesion molecule 3 [K06785]
* IGSF5 (141940123): junctional adhesion molecule 4 [K06786]
* ESAM (141954847): endothelial cell adhesion molecule [K06787]
* CXADR (141939082): coxsackievirus and adenovirus receptor [K06788]
* CLMP (141935196): adipocyte-specific adhesion molecule [K06789]
* PLXNA4 (141943931): plexin A [K06820]
* PLXNA1 (141947591): plexin A [K06820]
* PLXNA2 (141954400): plexin A [K06820]
* SLIT1 (141946226): slit 1 [K06838]
* SLIT2 (141942508): slit 2 [K06839]
* NTN3 (141950631): netrin 1 [K06843]
* NTN1 (141952151): netrin 1 [K06843]
* FOXO1 (141939643): forkhead box protein O1 [K07201]
* PTPN11 (141951434): tyrosine-protein phosphatase non-receptor type 11 [K07293; EC 3.1.3.48]
* 141953903: tyrosine-protein phosphatase non-receptor type 11 [K07293; EC 3.1.3.48]
* TUBB (141936965): tubulin beta [K07375]
* 141945228: tubulin beta [K07375]
* 141945233: tubulin beta [K07375]
* TUBB6 (141947177): tubulin beta [K07375]
* TUBB3 (141948657): tubulin beta [K07375]
* TUBB1 (141951818): tubulin beta [K07375]
* TUBB4B (141953007): tubulin beta [K07375]
* NLGN4X (141939335): neuroligin [K07378]
* NLGN1 (141947422): neuroligin [K07378]
* NLGN3 (141949252): neuroligin [K07378]
* CNTNAP1 (141953231): contactin associated protein 1 [K07379]
* UNC5D (141935711): netrin receptor unc-5 [K07521]
* UNC5C (141942796): netrin receptor unc-5 [K07521]
* UNC5B (141945744): netrin receptor unc-5 [K07521]
* UNC5A (141949675): netrin receptor unc-5 [K07521]
* LRRC4C (141935891): netrin-G1 ligand [K07523]
* RAP1B (141944254): Ras-related protein Rap-1B [K07836]
* ARF6 (141943611): ADP-ribosylation factor 6 [K07941]
* SH2D1A (141949391): SH2 domain-containing protein 1A [K07990]
* EZR (141940921): ezrin [K08007]
* RAPGEF2 (141942720): Rap guanine nucleotide exchange factor 2 [K08018]
* RAPGEF6 (141949536): Rap guanine nucleotide exchange factor 6 [K08020]
* PTPRZ1 (141944096): receptor-type tyrosine-protein phosphatase zeta [K08114; EC 3.1.3.48]
* TRIO (141945723): triple functional domain protein [K08810; EC 2.7.11.1]
* ANK3 (141945784): ankyrin-3 [K09259]
* MYH9 (141944555): myosin heavy chain 9/10/11/14 [K10352]
* MYH11 (141950660): myosin heavy chain 9/10/11/14 [K10352]
* MYH10 (141951967): myosin heavy chain 9/10/11/14 [K10352]
* DYNLL1 (141951051): dynein light chain LC8-type [K10418]
* 141951052: dynein light chain LC8-type [K10418]
* DYNLL2 (141952479): dynein light chain LC8-type [K10418]
* MYL6 (141936610): myosin light chain 6 [K12751]
* MYL9 (141951749): myosin regulatory light chain 9 [K12755]
* 141947594: myosin regulatory light chain 2, smooth muscle minor isoform isoform X1 [K12757]
* CD2AP (141940495): CD2-associated protein [K13738]
* RIMS1 (141940641): regulating synaptic membrane exocytosis protein 1 [K15291]
* ERC1 (141944669): ELKS/RAB6-interacting/CAST family member 1 [K16072]
* GLDN (141948462): gliomedin [K16364]
* IQGAP1 (141948076): Ras GTPase-activating-like protein IQGAP1 [K16848]
* ACTR2 (141941499): actin-related protein 2 [K17260]
* PRKCQ (141943942): novel protein kinase C theta type [K18052; EC 2.7.11.13]
* NPHS2 (141946721): podocin [K18268]
* ACTR3B (141943493): actin-related protein 3 [K18584]
* ACTR3 (141945470): actin-related protein 3 [K18584]
* PMP22 (141952180): peripheral myelin protein 22 [K19289]
* PRKCB (141950709): classical protein kinase C beta type [K19662; EC 2.7.11.13]
* MTSS2 (141948740): metastasis suppressor protein 1 [K20128]
* MTSS1 (141951413): metastasis suppressor protein 1 [K20128]
* GRIP1 (141944247): glutamate receptor-interacting protein [K20251]
* GRIP2 (141947630): glutamate receptor-interacting protein [K20251]
* CASKIN1 (141950961): CASK-interacting protein [K21952]
* CASKIN2 (141952160): CASK-interacting protein [K21952]
* WASL (141944086): neural Wiskott-Aldrich syndrome protein [K23612]
* SPTBN2 (141938858): spectrin beta, non-erythrocytic 2 [K23932]
* EPB41L2 (141940855): band 4.1-like protein 1/2/3 [K23961]
* EPB41L3 (141947467): band 4.1-like protein 1/2/3 [K23961]
* MPP3 (141953657): MAGUK p55 subfamily member 3 [K24049]
* 141954484: myelin P2 protein [K24977]
* SLITRK1 (141940214): SLIT and NTRK-like protein 1 [K25832]
* SLITRK2 (141949350): SLIT and NTRK-like protein 2 [K25833]
* SLITRK3 (141947396): SLIT and NTRK-like protein 3 [K25834]
* SLITRK6 (141939528): SLIT and NTRK-like protein 6 [K25837]
* PPFIA2 (141944301): liprin-alpha [K26226]
* PPFIA1 (141950046): liprin-alpha [K26226]
* PPFIA4 (141954443): liprin-alpha [K26226]
* PALS2 (141940884): MAGUK p55 subfamily member 6 [K28619]

The pathway described above: IgSF CAM signaling - Strix uralensis (Ural owl)
KEGG pathway sura04517
